# Cytoskeleton in muscle cells - Dechloromonas aromatica
KEGG pathway dar04820
Organism: Dechloromonas aromatica (Prokaryotes > Bacteria > Betaproteobacteria > Dechloromonas)
Genes are placed on KEGG's reference pathway by orthology. The organism may not use every step.
Class: Cellular Processes > Cell motility

## Genes
Daro_1851: ATPase, E1-E2 type [K01539; EC 7.2.2.13]
Daro_2364: enolase [K01689; EC 4.2.1.11]
